AGORA2 Acetobacterium wieringae DSM 1911: Citric acid cycle
Organism: Acetobacterium wieringae DSM 1911
9 reactions and 8 genes.

1. aconitase (half-reaction A, Citrate hydro-lyase), EC 4.2.1.3
   Citrate <-> cis-Aconitate + Water  (cytosol)
   Genes: ACWI_RS01550 and unknown gene
   MetaNetX MNXR443

2. aconitase (half-reaction B, Isocitrate hydro-lyase), EC 4.2.1.3
   cis-Aconitate + Water <-> Isocitrate  (cytosol)
   Genes: unknown gene and ACWI_RS01550
   MetaNetX MNXR30609

3. fumarate reductase, EC 1.3.99.1
   2-Demethylmenaquinol 8 + Fumarate -> 2-Demethylmenaquinone 8 + Succinate  (cytosol)
   MetaNetX MNXR69006

4. fumarate reductase, EC 1.3.99.1
   Fumarate + Ubiquinol-8 -> Ubiquinone-8 + Succinate  (cytosol)

5. Fumarase, EC 4.2.1.2
   Fumarate + Water <-> L-malate  (cytosol)
   Genes: ACWI_RS06045 or ACWI_RS06050
   Rhea 12463; KEGG R01082; MetaNetX MNXR99705

6. Malate Dehydrogenase, EC 1.1.1.299, 1.1.1.37
   L-malate + Nicotinamide adenine dinucleotide <-> proton + Nicotinamide adenine dinucleotide - reduced + Oxaloacetate  (cytosol)
   Genes: ACWI_RS13900
   Rhea 21435; KEGG R00342; MetaNetX MNXR101439

7. Oxaloacetate synthase, reversible, EC 2.3.3.1, 2.3.3.3, 4.1.3.7
   Citrate + Coenzyme A + proton <-> Acetyl-CoA + Water + Oxaloacetate  (cytosol)
   Genes: ACWI_RS10325
   MetaNetX MNXR1298

8. phosphoenolpyruvate carboxykinase, EC 4.1.1.49
   ATP + Oxaloacetate -> ADP + Carbon dioxide + Phosphoenolpyruvate  (cytosol)
   Genes: ACWI_RS13910

9. 2-oxoglutarate synthase (rev), EC 1.2.7.3
   Carbon dioxide + Reduced ferredoxin + Succinyl-CoA <-> 2-Oxoglutarate + Coenzyme A + Oxidized ferredoxin + proton  (cytosol)
   Genes: ACWI_RS08585 or ACWI_RS08580
   MetaNetX MNXR84838